5-methoxycarbonylmethyl-2-thiouridine-tRNA biosynthesis in Periophthalmus magnuspinnatus

Class: tRNA modification. Proteins placed by automatic annotation (unreviewed entries).

Member: molybdopterin-synthase adenylyltransferase (EC 2.7.7.80); molybdopterin synthase sulfurtransferase (EC 2.8.1.11). Genes: MOCS3 (A0A3B4A9H0)
  [molybdopterin-synthase sulfur-carrier protein]-C-terminal Gly-Gly + ATP + H(+) = [molybdopterin-synthase sulfur-carrier protein]-C-terminal Gly-Gly-AMP + diphosphate [RHEA:43616]
  [molybdopterin-synthase sulfur-carrier protein]-C-terminal Gly-Gly-AMP + S-sulfanyl-L-cysteinyl-[cysteine desulfurase] + AH2 = [molybdopterin-synthase sulfur-carrier protein]-C-terminal-Gly-aminoethanethioate + L-cysteinyl-[cysteine desulfurase] + A + AMP + 2 H(+) [RHEA:48612]
Member: tRNA carboxymethyluridine synthase (EC 2.3.1.311). Genes: ENSPMGG00000016205.1 (A0A3B4ATT8)
  uridine(34) in tRNA + acetyl-CoA + S-adenosyl-L-methionine + H2O = 5-(carboxymethyl)uridine(34) in tRNA + 5'-deoxyadenosine + L-methionine + CoA + 2 H(+) [RHEA:61020]
Other members. Genes: ENSPMGG00000000309.1 (A0A3B3Z786), CTU1 (A0A3B3Z9L2), CTU2 (A0A3B4AEQ4), ENSPMGG00000014390.1 (A0A3B4ALW1), ENSPMGG00000021959.1 (A0A3B4BBS7), ENSPMGG00000022407.1 (A0A3B4BGY0), ENSPMGG00000023516.1 (A0A3B4BI07), URM1 (A0A3B4BM32)
